# Starch and sucrose metabolism - Mycolicibacterium fortuitum
KEGG pathway mft00500
Organism: Mycolicibacterium fortuitum (Prokaryotes > Bacteria > Actinomycetota > Mycolicibacterium)
The steps and any description are KEGG's general ones. This genome's genes are matched to them by orthology.
Class: Metabolism > Carbohydrate metabolism

Glycogen biosynthesis, glucose-1P => glycogen/starch (module M00854, complete in this genome)
(1) D-Glucose 1-phosphate => UDP-glucose. UTP + D-Glucose 1-phosphate <=> Diphosphate + UDP-glucose (R00289, EC 2.7.7.9). Catalysed by UTP--glucose-1-phosphate uridylyltransferase: XA26_49030, XA26_56140.
(2) UDP-glucose => Amylose. UDP-glucose + Amylose <=> UDP + Amylose (R00292, EC 2.4.1.11). Catalysed by glycogen synthase: XA26_23120.
(3) From the substrate of step 1: D-Glucose 1-phosphate => ADP-glucose. ATP + D-Glucose 1-phosphate <=> Diphosphate + ADP-glucose (R00948, EC 2.7.7.27). Catalysed by glucose-1-phosphate adenylyltransferase: XA26_44990.
(4) ADP-glucose => Amylose. Reaction R02421. No gene is listed for this step.
(5) Amylose <=> Starch (R02110, EC 2.4.1.18). Catalysed by 1,4-alpha-glucan branching enzyme: XA26_43270; 1,4-alpha-glucan branching enzyme: XA26_23130.

Trehalose biosynthesis, D-glucose-1P => trehalose (module M00565, partly present)
(1) D-Glucose 1-phosphate => ADP-glucose. Reaction R00948 (XA26_44990), as in step 3 of module M00854.
(2) ADP-glucose => Amylose. Reaction R02421. No gene is listed for this step.
(3) Amylose => Starch. Reaction R02110 (XA26_43270, XA26_23130), as in step 5 of module M00854.
(4) Starch => Maltodextrin. Starch + n H2O <=> (n+1) Maltodextrin (R11261, EC 3.2.1.68). Catalysed by isoamylase: XA26_30100, XA26_58860.
(5) Maltodextrin <=> 1-alpha-D-[(1->4)-alpha-D-Glucosyl](n-1)-alpha-D-glucopyranoside (R01824, EC 5.4.99.15). Catalysed by (1->4)-alpha-D-glucan 1-alpha-D-glucosylmutase: XA26_30090.
(6) 1-alpha-D-[(1->4)-alpha-D-Glucosyl](n-1)-alpha-D-glucopyranoside => alpha,alpha-Trehalose. 1-alpha-D-[(1->4)-alpha-D-Glucosyl](n-1)-alpha-D-glucopyranoside + H2O <=> alpha,alpha-Trehalose + Maltodextrin (R11256, EC 3.2.1.141). Catalysed by maltooligosyltrehalose trehalohydrolase: XA26_30080.

Glycogen degradation, glycogen => glucose-6P (module M00855, partly present)
(1) Starch => D-Glucose 1-phosphate. Starch + Orthophosphate <=> Amylose + D-Glucose 1-phosphate (R02111, EC 2.4.1.1). Catalysed by glycogen phosphorylase: XA26_43250; 4-alpha-glucanotransferase: XA26_34170.
(2) D-Glucose 1-phosphate <=> D-Glucose 6-phosphate (R08639, EC 5.4.2.2). Catalysed by phosphoglucomutase: XA26_21280.

Further reactions
D-Glucose => D-Glucose 6-phosphate. ATP + D-Glucose <=> ADP + D-Glucose 6-phosphate (R00299, EC 2.7.1.2). Catalysed by glucokinase: XA26_13870.
alpha,alpha-Trehalose => D-Glucose. alpha,alpha-Trehalose + H2O <=> 2 D-Glucose (R00010, EC 3.2.1.28). Catalysed by alpha,alpha-trehalase: XA26_39470.
D-Glucose 6-phosphate <=> D-Fructose 6-phosphate (R00771, EC 5.3.1.9). Catalysed by glucose-6-phosphate isomerase: XA26_49770.
UDP-glucose + D-Glucose 6-phosphate => alpha,alpha'-Trehalose 6-phosphate. UDP-glucose + alpha-D-Glucose 6-phosphate <=> UDP + alpha,alpha'-Trehalose 6-phosphate (R02737, EC 2.4.1.15). Catalysed by trehalose 6-phosphate synthase: XA26_09530.
alpha,alpha'-Trehalose 6-phosphate => alpha,alpha-Trehalose. alpha,alpha'-Trehalose 6-phosphate + H2O <=> alpha,alpha-Trehalose + Orthophosphate (R02778, EC 3.1.3.12). Catalysed by trehalose 6-phosphate phosphatase: XA26_53690.
alpha,alpha-Trehalose => alpha,alpha'-Trehalose 6-phosphate. alpha,alpha-Trehalose + Protein N(pi)-phospho-L-histidine <=> alpha,alpha'-Trehalose 6-phosphate + Protein histidine (R02780, EC 2.7.1.201). Catalysed by sugar PTS system EIIA component: XA26_21150.
D-Glucose 1-phosphate + ADP-glucose => alpha-Maltose 1-phosphate. ADP-glucose + D-Glucose 1-phosphate <=> ADP + alpha-Maltose 1-phosphate (R11530, EC 2.4.1.342). Catalysed by alpha-maltose-1-phosphate synthase: XA26_45000.
alpha-Maltose 1-phosphate => Amylose. alpha-Maltose 1-phosphate + Amylose(n) <=> Orthophosphate + Amylose(n+2) (R09994, EC 2.4.99.16). Catalysed by starch synthase (maltosyl-transferring): XA26_43260.
Cellobiose => D-Glucose. Cellobiose + H2O <=> 2 D-Glucose (R00306, EC 3.2.1.21). Catalysed by beta-glucosidase: XA26_24680; beta-glucosidase: XA26_60970.
Cellodextrin => Cellobiose + D-Glucose. Cellodextrin + (n-2) H2O <=> (n-2) D-Glucose + Cellobiose (R02887, EC 3.2.1.21). Catalysed by beta-glucosidase: XA26_24680; beta-glucosidase: XA26_60970.
Starch <=> Dextrin + Maltose (R02112, EC 3.2.1.1, 3.2.1.133). Catalysed by cyclomaltodextrinase / maltogenic alpha-amylase / neopullulanase: XA26_33400; maltose alpha-D-glucosyltransferase / alpha-amylase: XA26_58930.
Maltose => D-Glucose. Maltose + H2O <=> 2 D-Glucose (R00028, EC 3.2.1.20). Catalysed by alpha-glucosidase: XA26_40490.
Maltose <=> alpha,alpha-Trehalose (R01557, EC 5.4.99.16). Catalysed by maltose alpha-D-glucosyltransferase / alpha-amylase: XA26_58930.
Maltose => Maltose 6'-phosphate. Protein N(pi)-phospho-L-histidine + Maltose <=> Protein histidine + Maltose 6'-phosphate (R04111, EC 2.7.1.208). Catalysed by sugar PTS system EIIA component: XA26_21150.
Maltose => D-Glucose + Amylose. Amylose + n D-Glucose <=> n Maltose (R05196, EC 2.4.1.25). Catalysed by 4-alpha-glucanotransferase: XA26_34170.
Maltose => alpha-Maltose 1-phosphate. ATP + Maltose <=> ADP + alpha-Maltose 1-phosphate (R09945, EC 2.7.1.175). Catalysed by maltokinase: XA26_58920.
Cyclomaltodextrin => Maltodextrin. Cyclomaltodextrin + H2O <=> Maltodextrin (R03122, EC 3.2.1.54). Catalysed by cyclomaltodextrinase / maltogenic alpha-amylase / neopullulanase: XA26_33400.
Maltodextrin => Maltose. Maltodextrin + H2O <=> Maltose (R11262, EC 3.2.1.1, 3.2.1.133). Catalysed by cyclomaltodextrinase / maltogenic alpha-amylase / neopullulanase: XA26_33400; maltose alpha-D-glucosyltransferase / alpha-amylase: XA26_58930.
Sucrose => D-Glucose + D-Fructose. Sucrose + H2O <=> D-Fructose + D-Glucose (R00801, EC 3.2.1.20). Catalysed by alpha-glucosidase: XA26_40490.
D-Fructose => D-Fructose 6-phosphate. ATP + D-Fructose <=> ADP + D-Fructose 6-phosphate (R00760, EC 2.7.1.4). Catalysed by fructokinase: XA26_13260.
beta-D-Glucoside => D-Glucose. beta-D-Glucoside + H2O <=> D-Glucose + ROH (R03527, EC 3.2.1.21). Catalysed by beta-glucosidase: XA26_24680; beta-glucosidase: XA26_60970.

Other genes on the map
XA26_04690: Endoglucanase

Modules complete in this genome
Glycogen biosynthesis, glucose-1P => glycogen/starch (M00854)
